N(7)-methylguanine-tRNA biosynthesis in Amphibacillus marinus

Class: tRNA modification. Proteins placed by automatic annotation (unreviewed entries).

Member: tRNA (guanine(46)-N(7))-methyltransferase (EC 2.1.1.33). Genes: trmB (SAMN04488134_11410, A0A1H8SYM3)
  guanosine(46) in tRNA + S-adenosyl-L-methionine = N(7)-methylguanosine(46) in tRNA + S-adenosyl-L-homocysteine [RHEA:42708]
